# Shigellosis - Providencia vermicola
KEGG pathway pvc05131
Organism: Providencia vermicola (Prokaryotes > Bacteria > Enterobacteria > Providencia)
The steps and any description are KEGG's general ones. This genome's genes are matched to them by orthology.
Class: Human Diseases > Infectious disease: bacterial

[Interactions and regulation (reference wiring, genes placed by orthology)]
* G3341_17095 [ipgD] activates 1-Phosphatidyl-1D-myo-inositol 5-phosphate.

[Genes]
* G3341_12950: FliC/FljB family flagellin [K02406]
* G3341_00935: fimbrial protein [K07345]
* G3341_02025: type 1 fimbrial protein [K07345]
* G3341_03305: type 1 fimbrial protein [K07345]
* G3341_05030: type 1 fimbrial protein [K07345]
* G3341_05045: pilus assembly protein FimA [K07345]
* G3341_05060: type 1 fimbrial protein [K07345]
* G3341_05400: type 1 fimbrial protein [K07345]
* G3341_10805: fimbrial protein [K07345]
* G3341_10820: fimbrial protein [K07345]
* G3341_10870: type 1 fimbrial protein [K07345]
* G3341_10875: fimbrial protein [K07345]
* G3341_10890: type 1 fimbrial protein [K07345]
* G3341_11010: type 1 fimbrial protein [K07345]
* G3341_11025: type 1 fimbrial protein [K07345]
* G3341_17095: inositol phosphatase [K13085; EC 3.1.3.78]
* G3341_00760: YopB/SseC family type III secretion system translocon subunit [K13285]
* G3341_00770: hypothetical protein [K13287]
* G3341_00675: virulence associated protein [K22487]
